Pathway: Pyrimidine metabolism - Alistipes finegoldii
KEGG pathway afd00240
Organism: Alistipes finegoldii (Prokaryotes > Bacteria > Bacteroidota > Alistipes)
Derived from the reference map by orthology, which does not show that the pathway is active here.
Class: Metabolism > Nucleotide metabolism

De novo pyrimidine biosynthesis, glutamine (+ PRPP) => UMP (module M00051, partly present):
1. L-Glutamine => Carbamoyl phosphate. 2 ATP + L-Glutamine + HCO3- + H2O <=> 2 ADP + Orthophosphate + L-Glutamate + Carbamoyl phosphate (R00575, EC 6.3.5.5). Catalysed by carbamoyl-phosphate synthase large subunit: Alfi_2309; carbamoyl-phosphate synthase small subunit: Alfi_2308.
2. Carbamoyl phosphate => N-Carbamoyl-L-aspartate. Carbamoyl phosphate + L-Aspartate <=> Orthophosphate + N-Carbamoyl-L-aspartate (R01397, EC 2.1.3.2). Catalysed by aspartate carbamoyltransferase catalytic subunit: Alfi_2315.
3. N-Carbamoyl-L-aspartate <=> (S)-Dihydroorotate. (S)-Dihydroorotate + H2O <=> N-Carbamoyl-L-aspartate (R01993, EC 3.5.2.3). Catalysed by dihydroorotase: Alfi_2307.
4. (S)-Dihydroorotate <=> Orotate. (S)-Dihydroorotate + Fumarate <=> Orotate + Succinate (R01867, EC 1.3.98.1). Catalysed by dihydroorotate dehydrogenase (fumarate): Alfi_1991. Alternatively: (S)-Dihydroorotate + Quinone <=> Orotate + Hydroquinone (R01868, EC 1.3.5.2). Catalysed by dihydroorotate dehydrogenase: Alfi_2025. Alternatively: (S)-Dihydroorotate + NAD+ <=> Orotate + H+ + NADH (R01869, EC 1.3.1.14). Catalysed by dihydroorotate dehydrogenase electron transfer subunit: Alfi_2310; dihydroorotate dehydrogenase (NAD+) catalytic subunit: Alfi_2311.
5. Orotate + 5-Phospho-alpha-D-ribose 1-diphosphate <=> Orotidine 5'-phosphate. Orotidine 5'-phosphate + Diphosphate <=> Orotate + 5-Phospho-alpha-D-ribose 1-diphosphate (R01870, EC 2.4.2.10). Catalysed by orotate phosphoribosyltransferase: Alfi_2314.
6. Orotidine 5'-phosphate => UMP. Orotidine 5'-phosphate <=> UMP + CO2 (R00965, EC 4.1.1.23). Catalysed by orotidine-5'-phosphate decarboxylase: Alfi_2312.

Pyrimidine ribonucleotide biosynthesis, UMP => UDP/UTP,CDP/CTP (module M00052, partly present):
1. UMP <=> UDP. ATP + UMP <=> ADP + UDP (R00158, EC 2.7.4.22). Catalysed by uridylate kinase: Alfi_1231.
2. UDP <=> UTP. Reaction R00156. No gene is listed for this step.
3. UTP => CTP. ATP + UTP + Ammonia <=> ADP + Orthophosphate + CTP (R00571, EC 6.3.4.2). Catalysed by CTP synthase: Alfi_0115. Alternatively: ATP + UTP + L-Glutamine + H2O <=> ADP + Orthophosphate + CTP + L-Glutamate (R00573, EC 6.3.4.2). Catalysed by CTP synthase: Alfi_0115.
4. CTP <=> CDP. Reaction R00570. No gene is listed for this step.

Further reactions:
* UDP => dUDP. dUDP + Thioredoxin disulfide + H2O <=> Thioredoxin + UDP (R02018, EC 1.17.4.1). Catalysed by ribonucleoside-diphosphate reductase alpha chain: Alfi_1165.
* dUMP => dTMP. dUMP + 5,10-Methylenetetrahydrofolate <=> Dihydrofolate + dTMP (R02101, EC 2.1.1.45). Catalysed by thymidylate synthase: Alfi_2085.
* dTMP => dTDP. ATP + dTMP <=> ADP + dTDP (R02094, EC 2.7.4.9). Catalysed by dTMP kinase: Alfi_2731.
* 3-Oxopropanoate => 3-Hydroxypropanoate. 3-Hydroxypropanoate + NADP+ <=> 3-Oxopropanoate + NADPH + H+ (R09289, EC 1.1.1.-). Catalysed by 3-hydroxy acid dehydrogenase / malonic semialdehyde reductase: Alfi_1752.
* Uracil => UMP. UMP + Diphosphate <=> Uracil + 5-Phospho-alpha-D-ribose 1-diphosphate (R00966, EC 2.4.2.9). Catalysed by uracil phosphoribosyltransferase: Alfi_1343.
* UMP => Uridine. UMP + H2O <=> Uridine + Orthophosphate (R00963, EC 3.1.3.5). Catalysed by 5'/3'-nucleotidase: Alfi_1658; 5'-nucleotidase / UDP-sugar diphosphatase: Alfi_1132.
* Uridine => UMP. ATP + Uridine <=> ADP + UMP (R00964, EC 2.7.1.48). Catalysed by uridine kinase: Alfi_1133, Alfi_3038.
* Uridine => UMP. UTP + Uridine <=> UDP + UMP (R00967). Catalysed by uridine kinase: Alfi_1133, Alfi_3038.
* Uridine => UMP. GTP + Uridine <=> GDP + UMP (R00968, EC 2.7.1.48). Catalysed by uridine kinase: Alfi_1133, Alfi_3038.
* Uridine => UMP. ITP + Uridine <=> IDP + UMP (R00970). Catalysed by uridine kinase: Alfi_1133, Alfi_3038.
* Uridine <=> Uracil. Uridine + Orthophosphate <=> Uracil + alpha-D-Ribose 1-phosphate (R01876, EC 2.4.2.3). Catalysed by uridine phosphorylase: Alfi_3098.
* Uridine => UMP. dGTP + Uridine <=> dGDP + UMP (R01880). Catalysed by uridine kinase: Alfi_1133, Alfi_3038.
* Uridine => UMP. dTTP + Uridine <=> dTDP + UMP (R02097). Catalysed by uridine kinase: Alfi_1133, Alfi_3038.
* Uridine => UMP. dCTP + Uridine <=> dCDP + UMP (R02327). Catalysed by uridine kinase: Alfi_1133, Alfi_3038.
* Uridine => UMP. dUTP + Uridine <=> dUDP + UMP (R02332). Catalysed by uridine kinase: Alfi_1133, Alfi_3038.
* dUMP => dUDP. ATP + dUMP <=> ADP + dUDP (R02098, EC 2.7.4.9). Catalysed by dTMP kinase: Alfi_2731.
* dUMP => Deoxyuridine. dUMP + H2O <=> Deoxyuridine + Orthophosphate (R02102, EC 3.1.3.5). Catalysed by 5'/3'-nucleotidase: Alfi_1658; 5'-nucleotidase / UDP-sugar diphosphatase: Alfi_1132.
* Deoxyuridine => dUMP. ATP + Deoxyuridine <=> ADP + dUMP (R02099, EC 2.7.1.21). Catalysed by thymidine kinase: Alfi_1286.
* Deoxyuridine <=> Uracil. Deoxyuridine + Orthophosphate <=> Uracil + 2-Deoxy-D-ribose 1-phosphate (R02484, EC 2.4.2.3). Catalysed by uridine phosphorylase: Alfi_3098.
* dTMP => Thymidine. dTMP + H2O <=> Thymidine + Orthophosphate (R01569, EC 3.1.3.5). Catalysed by 5'/3'-nucleotidase: Alfi_1658; 5'-nucleotidase / UDP-sugar diphosphatase: Alfi_1132.
* Thymidine => dTMP. ATP + Thymidine <=> ADP + dTMP (R01567, EC 2.7.1.21). Catalysed by thymidine kinase: Alfi_1286.
* dTTP => dTMP. dTTP + H2O <=> dTMP + Diphosphate (R11323, EC 3.6.1.-). Catalysed by nucleoside triphosphate pyrophosphatase: Alfi_1614.
* UTP => UMP. UTP + H2O <=> UMP + Diphosphate (R00662, EC 3.6.1.-). Catalysed by nucleoside triphosphate pyrophosphatase: Alfi_1614.
* UTP => dUTP. UTP + Formate <=> dUTP + CO2 + H2O (R11635, EC 1.1.98.6). Catalysed by ribonucleoside-triphosphate reductase (formate): Alfi_2275.
* CTP => CMP. CTP + H2O <=> CMP + Diphosphate (R00515, EC 3.6.1.-). Catalysed by nucleoside triphosphate pyrophosphatase: Alfi_1614.
* Cytidine => CMP. ATP + Cytidine <=> ADP + CMP (R00513, EC 2.7.1.48). Catalysed by uridine kinase: Alfi_1133, Alfi_3038.
* CMP => Cytidine. CMP + H2O <=> Cytidine + Orthophosphate (R00511, EC 3.1.3.5). Catalysed by 5'/3'-nucleotidase: Alfi_1658; 5'-nucleotidase / UDP-sugar diphosphatase: Alfi_1132.
* Cytidine => CMP. UTP + Cytidine <=> UDP + CMP (R00516). Catalysed by uridine kinase: Alfi_1133, Alfi_3038.
* CMP <=> CDP. ATP + CMP <=> ADP + CDP (R00512, EC 2.7.4.25). Catalysed by CMP/dCMP kinase: Alfi_1330.
* CDP => dCDP. dCDP + Thioredoxin disulfide + H2O <=> Thioredoxin + CDP (R02024, EC 1.17.4.1). Catalysed by ribonucleoside-diphosphate reductase alpha chain: Alfi_1165.
* dCMP => dUMP. dCMP + H2O <=> dUMP + Ammonia (R01663, EC 3.5.4.12). Catalysed by dCMP deaminase: Alfi_2494.
* dCMP => Deoxycytidine. dCMP + H2O <=> Deoxycytidine + Orthophosphate (R01664, EC 3.1.3.5). Catalysed by 5'/3'-nucleotidase: Alfi_1658; 5'-nucleotidase / UDP-sugar diphosphatase: Alfi_1132.
* Deoxycytidine => dCMP. ATP + Deoxycytidine <=> ADP + dCMP (R01666, EC 2.7.1.74). Catalysed by deoxyadenosine/deoxycytidine kinase: Alfi_0145.
* dCMP <=> dCDP. ATP + dCMP <=> ADP + dCDP (R01665, EC 2.7.4.25). Catalysed by CMP/dCMP kinase: Alfi_1330.
* Deoxycytidine => Deoxyuridine. Deoxycytidine + H2O <=> Deoxyuridine + Ammonia (R02485, EC 3.5.4.5). Catalysed by cytidine deaminase: Alfi_1626.
* Cytidine => CMP. GTP + Cytidine <=> GDP + CMP (R00517, EC 2.7.1.48). Catalysed by uridine kinase: Alfi_1133, Alfi_3038.
* Cytidine => CMP. dATP + Cytidine <=> dADP + CMP (R01548). Catalysed by uridine kinase: Alfi_1133, Alfi_3038.
* Cytidine => Uridine. Cytidine + H2O <=> Uridine + Ammonia (R01878, EC 3.5.4.5). Catalysed by cytidine deaminase: Alfi_1626.
* Cytidine => CMP. dGTP + Cytidine <=> dGDP + CMP (R02091). Catalysed by uridine kinase: Alfi_1133, Alfi_3038.
* Cytidine => CMP. dCTP + Cytidine <=> dCDP + CMP (R02371). Catalysed by uridine kinase: Alfi_1133, Alfi_3038.
* Cytidine => CMP. dUTP + Cytidine <=> dUDP + CMP (R02372). Catalysed by uridine kinase: Alfi_1133, Alfi_3038.
* CTP => dCTP. CTP + Formate <=> dCTP + CO2 + H2O (R11636, EC 1.1.98.6). Catalysed by ribonucleoside-triphosphate reductase (formate): Alfi_2275.
* 3'-UMP => Uridine. 3'-UMP + H2O <=> Uridine + Orthophosphate (R01877, EC 3.1.3.6). Catalysed by 5'/3'-nucleotidase: Alfi_1658.
* 3'-CMP => Cytidine. 3'-CMP + H2O <=> Cytidine + Orthophosphate (R02370, EC 3.1.3.6). Catalysed by 5'/3'-nucleotidase: Alfi_1658.
